Organism: Homo sapiens

Components:
ATXN1L (Ataxin-1-like, UniProt P0C7T5)
CCL4 (C-C motif chemokine 4, UniProt P13236)
SPINK2 (Serine protease inhibitor Kazal-type 2, UniProt P20155)
TGM2 (Protein-glutamine gamma-glutamyltransferase 2, UniProt P21980)
GCHFR (GTP cyclohydrolase 1 feedback regulatory protein, UniProt P30047)
DCAF15 (DDB1- and CUL4-associated factor 15, UniProt Q66K64)
DMAC2L (ATP synthase subunit s, mitochondrial, UniProt Q99766)

hu.MAP: huMAP3_14121.1
Evidence: machine learning method evidence used in automatic assertion (ECO:0008004)

Complex: Predicted complex ATXN1L-CCL4-DCAF15-DMAC2L and others
Complex Portal accession: CPX-14326